Organism: Beta vulgaris

Inferred computationally, by protein orthology, from the curated rice pathway; names of forms and residue numbers follow that pathway's proteins.

Steps, following the curated links (steps without a link are placed after those that make their inputs):

(1) dihydroneopterin aldolase
Inputs: dihydroneopterin
Outputs: glycolaldehyde + 6-hydroxymethyl-dihydropterin
Compartment: cytosol
Enzyme or catalyst: LOC104899878, dihydroneopterin aldolase activity (EC 4.1.2.25)
Where:
  dihydroneopterin = 7,8-dihydroneopterin
Next: step 2

(2) 2-amino-4-hydroxy-6-hydroxymethyldihydropteridine pyrophosphokinase
Inputs: 6-hydroxymethyl-dihydropterin + ATP
Outputs: 2-amino-4-hydroxy-6-hydroxymethyl-7,8-dihydropteridine diphosphate + AMP
Compartment: cytosol
Enzyme or catalyst: LOC104895769, 2-amino-4-hydroxy-6-hydroxymethyldihydropteridine diphosphokinase activity (EC 2.7.6.3)
Where:
  2-amino-4-hydroxy-6-hydroxymethyl-7,8-dihydropteridine diphosphate = (2-amino-4-hydroxy-7,8-dihydropteridin-6-yl)methyl trihydrogen diphosphate
Next: step 3

(3) Dihydropteroate synthase
Inputs: ABENZ + 2-amino-4-hydroxy-6-hydroxymethyl-7,8-dihydropteridine diphosphate
Outputs: 7,8-dihydropteroate + PPi
Compartment: cytosol
Enzyme or catalyst: dihydropteroate synthase, dihydropteroate synthase activity (EC 2.5.1.15)
Where:
  ABENZ = 4-aminobenzoic acid
  7,8-dihydropteroate = 7,8-dihydropteroic acid
  dihydropteroate synthase = any of LOC104895769, Homologues of vacuolar protein-sorting protein bro1 (LOC_OS10G35250.1)
  Homologues of vacuolar protein-sorting protein bro1 (LOC_OS10G35250.1) = any of LOC104896626, BVRB_4g079130

(4) dihydrofolate reductase
Inputs: DHF + NADPH + H+
Outputs: NADP+ + THF
Compartment: cytosol
Enzyme or catalyst: LOC104904324, dihydrofolate reductase activity (EC 1.5.1.3)
Where:
  DHF = dihydrofolate(2-)
  THF = (6S)-5,6,7,8-tetrahydrofolate(2-)
Leads on, in another pathway, to: folylpolyglutamate synthetase; tetrahydrofolate synthase; Glycine hydroxymethyltransferase; Glycine hydroxymethyltransferase II

(5) phosphoribosylglycinamide formyltransferase
Inputs: 10-formyl-THF + PRGA
Outputs: N-Formyl-GAR + THF
Compartment: cytosol
Enzyme or catalyst: LOC104893907, phosphoribosylglycinamide formyltransferase activity (EC 2.1.2.2)
Where:
  10-formyl-THF = 10-formyltetrahydrofolate(2-)
  PRGA = N(1)-(5-phospho-beta-D-ribosyl)glycinamide(1-)
  N-Formyl-GAR = N(2)-formyl-N(1)-(5-phospho-beta-D-ribosyl)glycinamide(2-)

Participating genes (6): BVRB_4g079130, LOC104893907, LOC104895769, LOC104896626, LOC104899878, LOC104904324

Pathway: Tetrahydrofolate biosynthesis I
Plant Reactome R-BVU-1119265; GO: tetrahydrofolate biosynthetic process (GO:0046654)

Part of: Cofactor biosyntheses